Cell cycle organisation > organelle division > mitochondrion and peroxisome division > dynamin-like protein (DRP3)
Durio zibethinus, MapMan bin assignment (PLAZA 5.0)

Identifier: 13.6.2.1
Parent bin: Cell cycle organisation > organelle division > mitochondrion and peroxisome division

Genes assigned to this bin (4):
- Duzib052G0965
- Duzib248G0980
- Duzib168G1996
- Duzib132G0773
